One subsystem of AGORA2 Rhodococcus rhodochrous ATCC 21198, a genome-scale metabolic model of Rhodococcus rhodochrous ATCC 21198, version 2.01: 5 reactions and 6 genes.

1. Propanoate:CoA ligase (AMP-forming) irreversible
   ATP + H+ + Propionate => Propinol adenylate + Diphosphate  (cytosol)
   Genes: g.214743.CDS.1632 or g.214743.CDS.882 or g.214743.CDS.240

2. Propinol Adenylate:Coa Ligase (AMP-Forming) Ec:6.2.1.17 Ec:6.2.1.1
   Propinol adenylate + CoA <=> AMP + H+ + Propanoyl-CoA  (cytosol)
   Genes: g.214743.CDS.1632 or g.214743.CDS.882 or g.214743.CDS.240
   MetaNetX MNXR5630

3. ATP:(R)-Glycerate 3-Phosphotransferase Ec:2.7.1.31
   ATP + D-glycerate => 3-Phospho-D-glycerate + ADP + H+  (cytosol)
   Genes: g.214743.CDS.2784 or g.214743.CDS.1145
   MetaNetX MNXR2756

4. Isocitrate:NADP+ Oxidoreductase (Decarboxylating) Ec:1.1.1.42
   Isocitrate + NADP+ <=> oxalatosuccinate(3-) + H+ + NADPH  (cytosol)
   Genes: g.214743.CDS.4789
   KEGG R01899; MetaNetX MNXR105340

5. Oxalosuccinate:NADP+ Oxidoreductase (Decarboxylating) Ec:1.1.1.42
   oxalatosuccinate(3-) + H+ => 2-Oxoglutarate + CO2  (cytosol)
   Genes: g.214743.CDS.4789
   KEGG R00268; MetaNetX MNXR105305

Subsystem: Unassigned